FMN biosynthesis in Sphingomonas lutea

Class: Cofactor biosynthesis. Proteins placed by automatic annotation (unreviewed entries).

Sub-pathway: FMN from riboflavin (ATP route)
Step 1 of 1: riboflavin kinase (EC 2.7.1.26); FAD synthase (EC 2.7.7.2). Genes: H9L13_04130 (A0A7G9SJR2)
  riboflavin + ATP = FMN + ADP + H(+) [RHEA:14357]
  FMN + ATP + H(+) = FAD + diphosphate [RHEA:17237]
